TRNA-queuosine biosynthesis in Pseudomonas simiae

Class: tRNA modification. Proteins placed by automatic annotation (unreviewed entries).

Member: preQ1 synthase (EC 1.7.1.13). Genes: queF (PS417_07695, A0A1N7U8V6)
  7-aminomethyl-7-carbaguanine + 2 NADP(+) = 7-cyano-7-carbaguanine + 2 NADPH + 3 H(+) [RHEA:13409]
Member: tRNA-guanosine(34) preQ1 transglycosylase (EC 2.4.2.29). Genes: tgt (PS417_23245, A0A1N7UKM4)
  7-aminomethyl-7-carbaguanine + guanosine(34) in tRNA = 7-aminomethyl-7-carbaguanosine(34) in tRNA + guanine [RHEA:24104]
Member: S-adenosylmethionine:tRNA ribosyltransferase-isomerase (EC 2.4.99.17). Genes: queA (PS417_23250, A0A1N7URC0)
  7-aminomethyl-7-carbaguanosine(34) in tRNA + S-adenosyl-L-methionine = epoxyqueuosine(34) in tRNA + adenine + L-methionine + 2 H(+) [RHEA:32155]
Member: epoxyqueuosine reductase (EC 1.17.99.6). Genes: queG (PS417_02460, A0A1N7TVP4)
  epoxyqueuosine(34) in tRNA + AH2 = queuosine(34) in tRNA + A + H2O [RHEA:32159]
